MapMan bin: Photosynthesis > photophosphorylation > photosystem II > PS-II complex > component PsbK
Species: Selaginella moellendorffii
Database: MapMan bin assignment (PLAZA 5.0)
Identifier: 1.1.1.2.5
Parent bin: Photosynthesis > photophosphorylation > photosystem II > PS-II complex

Genes assigned to this bin (1):
- SMO086G0061
